Organism: Pseudomonas fulva 12-X. Proteins placed by automatic annotation (unreviewed entries).

Member: starch synthase (EC 2.4.1.21). Genes: glgA (Psefu_2789, F6AHZ7)
  [(1->4)-alpha-D-glucosyl](n) + ADP-alpha-D-glucose = [(1->4)-alpha-D-glucosyl](n+1) + ADP + H(+) [RHEA:18189]
Other members. Genes: glgB (Psefu_2813, F6AI21)

Pathway: glycogen biosynthesis (glycan biosynthesis) in Pseudomonas fulva 12-X.
